# Protein homeostasis > protein quality control > mitochondrial Hsp70 chaperone system

Organism: Prasinoderma coloniale
Source: MapMan bin assignment (PLAZA 5.0)

Protein homeostasis > protein quality control > mitochondrial Hsp70 chaperone system > chaperone (mtHsc70) (1):
- PRCOL_00001396

Protein homeostasis > protein quality control > mitochondrial Hsp70 chaperone system > nucleotide exchange factor (MGE) (1):
PRCOL_00000191

Identifier: 19.1.3
Parent bin: Protein homeostasis > protein quality control
Child terms with annotated genes: Protein homeostasis > protein quality control > mitochondrial Hsp70 chaperone system > chaperone (mtHsc70) (1); Protein homeostasis > protein quality control > mitochondrial Hsp70 chaperone system > nucleotide exchange factor (MGE) (1)
